MapMan bin: Protein homeostasis > ubiquitin-proteasome system > ubiquitin-fold protein conjugation > ubiquitin conjugation (ubiquitylation) > ubiquitin-ligase E3 activities > RING-domain E3 ligase activities > RING-H2-class ligase activities > ATL-subclass ligase
Species: Solanum tuberosum
Database: MapMan bin assignment (PLAZA 5.0)
Identifier: 19.2.2.1.4.3.3.1
Parent bin: Protein homeostasis > ubiquitin-proteasome system > ubiquitin-fold protein conjugation > ubiquitin conjugation (ubiquitylation) > ubiquitin-ligase E3 activities > RING-domain E3 ligase activities > RING-H2-class ligase activities

Genes assigned to this bin (65):
PGSC0003DMG400036247 LOC102598642 PGSC0003DMG400015661 LOC102604252 LOC102579682 LOC102604950 LOC102594380 LOC102587354 LOC102580434 LOC102600928 LOC102579870 LOC102585676 LOC102584972 PGSC0003DMG400027436 LOC102604126 LOC102585213 LOC102594960 LOC102590413 LOC102599592 PGSC0003DMG400020544 LOC102600372 LOC102600048 LOC102605471 LOC102589098 PGSC0003DMG400002007
PGSC0003DMG400025426 PGSC0003DMG400023634 LOC102588618 LOC102594011 PGSC0003DMG400006044 LOC102601283 LOC102593598 PGSC0003DMG400038862 LOC107062603 LOC102587185 LOC102579592 LOC102582195 PGSC0003DMG400013666 LOC102600705 LOC102600767 LOC102585645 PGSC0003DMG400030821 LOC102597750 LOC102593196 PGSC0003DMG400023160 LOC102591415 LOC107061636 LOC102597417 LOC102585558 LOC102604263
LOC102579895 LOC102580251 LOC102590296 LOC102592686 PGSC0003DMG400003299 LOC102578856 LOC102594289 LOC102599929 LOC102597133 PGSC0003DMG400012570 LOC102587647 LOC102606063 LOC102604905 LOC102582340 LOC102605310
